EMBL GEMs Cnuibacter physcomitrellae XA T: 4 hydroxyphenylacetate catabolism
Organism: Cnuibacter physcomitrellae XA T
8 reactions and 10 genes.
The model file names no subsystems; reactions are grouped by the subsystem or pathway that their identifiers have in BiGG, VMH, KEGG or MetaCyc, so a group may be only a fragment of its pathway.

1. 4 hydroxyphenylacetate 3 monooxygenase FADH2 (4HOXPACMOF), EC 1.14.14.9
   Flavin adenine dinucleotide reduced + O2 + 4-Hydroxyphenylacetate => Flavin adenine dinucleotide oxidized + H2O + 3-4-Dihydroxyphenylacetate  (cytosol)
   Genes: WP_085017801.1 or WP_085018685.1

2. 3 4 dihydroxyphenylacetate 2 3 dioxygenase (DHPDO), EC 1.13.11.15
   O2 + 3-4-Dihydroxyphenylacetate => H+ + 2-Hydroxy-5-carboxymethylmuconate-Semialdehyde  (cytosol)

3. 4 carboxy 2 hydroxymuconate 6 semialdehyde dehydrogenase (CMCMSAD), EC 1.2.1.60
   H2O + Nicotinamide adenine dinucleotide + 2-Hydroxy-5-carboxymethylmuconate-Semialdehyde => 2 H+ + Nicotinamide adenine dinucleotide - reduced + 5-Carboxymethyl-2-hydroxymuconate  (cytosol)
   Genes: WP_085017769.1 or WP_085019901.1

4. 5 carboxymethyl 2 hydroxymuconate delta isomerase (CMHMI), EC 5.3.3.10
   5-Carboxymethyl-2-hydroxymuconate => 5-Carboxy-2-oxohept-3-enedioate  (cytosol)

5. 5 carboxy 2 oxohept 3 enedioate decarboxylation (OPTCCL)
   H+ + 5-Carboxy-2-oxohept-3-enedioate => CO2 + 2-Hydroxyhepta-2-4-dienedioate  (cytosol)
   Genes: WP_085017773.1 or WP_085018335.1

6. 2hh24dd hydratase (2HH24DDH)
   H2O + 2-Hydroxyhepta-2-4-dienedioate => 4-Hydroxy-2-ketopimelate  (cytosol)
   Genes: WP_085017767.1

7. 4h2kpi Lyase (4H2KPILY), EC 4.1.2.52
   4-Hydroxy-2-ketopimelate => Pyruvate + Succinic semialdehyde  (cytosol)
   Genes: WP_085017766.1

8. 4 hydroxyphenylacetate 3 monooxygenase nadh (HPA3MO), EC 1.14.14.9
   H+ + Nicotinamide adenine dinucleotide - reduced + O2 + 4-Hydroxyphenylacetate => H2O + Nicotinamide adenine dinucleotide + 3-4-Dihydroxyphenylacetate  (cytosol)
   Genes: WP_085017801.1 or WP_085018685.1 or WP_085021335.1 or (WP_085017801.1 and WP_085018076.1)

Genes: WP_085017767.1, WP_085017766.1, WP_085017801.1, WP_085018685.1, WP_085017769.1, WP_085019901.1, WP_085021335.1, WP_085018076.1, WP_085017773.1, WP_085018335.1